Regulon: Thhalv10024688m.g targets
Species: Eutrema salsugineum
Database: PlantRegMap
Method: promoter scan with the factor's binding motif, no further support

Genes with the motif in their promoter (127):
Thhalv10002911m.g, Thhalv10007075m.g, Thhalv10002371m.g, Thhalv10016091m.g, Thhalv10027472m.g, Thhalv10004075m.g, Thhalv10015720m.g, Thhalv10000127m.g, Thhalv10004828m.g, Thhalv10029012m.g, Thhalv10011438m.g, Thhalv10017591m.g, Thhalv10021426m.g, Thhalv10000527m.g, Thhalv10005770m.g, Thhalv10013484m.g, Thhalv10024062m.g, Thhalv10005763m.g, Thhalv10003285m.g, Thhalv10017962m.g, Thhalv10002984m.g, Thhalv10004782m.g, Thhalv10029363m.g, Thhalv10003566m.g, Thhalv10002088m.g,
Thhalv10016381m.g, Thhalv10004885m.g, Thhalv10029515m.g, Thhalv10014989m.g, Thhalv10018454m.g, Thhalv10004844m.g, Thhalv10011508m.g, Thhalv10007988m.g, Thhalv10007072m.g, Thhalv10018106m.g, Thhalv10016815m.g, Thhalv10010579m.g, Thhalv10009745m.g, Thhalv10009781m.g, Thhalv10024307m.g, Thhalv10023157m.g, Thhalv10000314m.g, Thhalv10015506m.g, Thhalv10018742m.g, Thhalv10000493m.g, Thhalv10019947m.g, Thhalv10019930m.g, Thhalv10005696m.g, Thhalv10005009m.g, Thhalv10021839m.g,
Thhalv10013454m.g, Thhalv10007237m.g, Thhalv10021080m.g, Thhalv10021740m.g, Thhalv10029396m.g, Thhalv10013996m.g, Thhalv10021944m.g, Thhalv10020241m.g, Thhalv10014520m.g, Thhalv10002041m.g, Thhalv10017794m.g, Thhalv10003270m.g, Thhalv10017024m.g, Thhalv10022244m.g, Thhalv10020247m.g, Thhalv10028445m.g, Thhalv10016209m.g, Thhalv10029154m.g, Thhalv10006112m.g, Thhalv10027915m.g, Thhalv10014270m.g, Thhalv10001728m.g, Thhalv10028827m.g, Thhalv10012841m.g, Thhalv10009802m.g,
Thhalv10000425m.g, Thhalv10000367m.g, Thhalv10022385m.g, Thhalv10020261m.g, Thhalv10004493m.g, Thhalv10000318m.g, Thhalv10008113m.g, Thhalv10014339m.g, Thhalv10001614m.g, Thhalv10015674m.g, Thhalv10001371m.g, Thhalv10000687m.g, Thhalv10014358m.g, Thhalv10022355m.g, Thhalv10027008m.g, Thhalv10009551m.g, Thhalv10005688m.g, Thhalv10027298m.g, Thhalv10026502m.g, Thhalv10021368m.g, Thhalv10014442m.g, Thhalv10011236m.g, Thhalv10017193m.g, Thhalv10015413m.g, Thhalv10029170m.g,
Thhalv10029517m.g, Thhalv10011466m.g, Thhalv10016712m.g, Thhalv10017773m.g, Thhalv10001685m.g, Thhalv10007975m.g, Thhalv10021399m.g, Thhalv10027080m.g, Thhalv10018021m.g, Thhalv10003946m.g, Thhalv10028987m.g, Thhalv10017621m.g, Thhalv10015473m.g, Thhalv10014500m.g, Thhalv10019798m.g, Thhalv10018482m.g, Thhalv10009411m.g, Thhalv10014353m.g, Thhalv10014966m.g, Thhalv10000492m.g, Thhalv10019192m.g, Thhalv10020201m.g, Thhalv10022084m.g, Thhalv10011682m.g, Thhalv10005831m.g,
Thhalv10017482m.g, Thhalv10016933m.g
